Metabolic network rhea_LACLA of Lactococcus lactis subsp. lactis (strain IL1403) (Streptococcus lactis): one group of reactions.

- inorganic diphosphatase: diphosphate + H2O <=> H(+) + 2 phosphate [generic compartment 1]. Genes: L62663
- XTP/dITP diphosphatase: diphosphate + dIMP + H(+) <=> dITP + H2O [generic compartment 1]. Genes: L111484
- phosphoribosyl-ATP diphosphatase: diphosphate + H(+) + 1-(5-phospho-beta-D-ribosyl)-5'-AMP <=> 1-(5-phospho-beta-D-ribosyl)-ATP + H2O [generic compartment 1]. Genes: L0072
- acylphosphatase: an acyl phosphate + H2O <=> a carboxylate + phosphate [generic compartment 1]. Genes: L196178
- nucleoside-triphosphate phosphatase: a ribonucleoside 5'-triphosphate + H2O <=> a ribonucleoside 5'-diphosphate + phosphate [generic compartment 1]. Genes: L196206
- nucleoside diphosphate phosphatase: a ribonucleoside 5'-diphosphate + H2O <=> a ribonucleoside 5'-phosphate + phosphate [generic compartment 1]. Genes: L196206
- elongation factor 4: GDP + H(+) + phosphate <=> GTP + H2O [generic compartment 1]. Genes: L0159
- XTP/dITP diphosphatase: XTP + H2O <=> XMP + diphosphate + H(+) [generic compartment 1]. Genes: L111484
- XTP/dITP diphosphatase: IMP + diphosphate + H(+) <=> ITP + H2O [generic compartment 1]. Genes: L111484
- undecaprenyl-diphosphate phosphatase: di-trans,octa-cis-undecaprenyl diphosphate + H2O <=> di-trans,octa-cis-undecaprenyl phosphate + H(+) + phosphate [generic compartment 1]. Genes: L58643
- dUTP diphosphatase: diphosphate + H(+) + dUMP <=> dUTP + H2O [generic compartment 1]. Genes: L181168

Group: Hydrolases: acting on acid anhydrides (EC 3.6)
